# Terpenoid backbone biosynthesis - Pseudomonas salmasensis
KEGG pathway psam00900
Organism: Pseudomonas salmasensis (Prokaryotes > Bacteria > other Gammaproteobacteria > Pseudomonas)
Derived from the reference map by orthology, which does not show that the pathway is active here.
Only part of this genome's gene assignments is listed here.
Class: Metabolism > Metabolism of terpenoids and polyketides

C5 isoprenoid biosynthesis, non-mevalonate pathway (module M00096, partly present)
Step 1: D-Glyceraldehyde 3-phosphate + Pyruvate <=> 1-Deoxy-D-xylulose 5-phosphate. Pyruvate + D-Glyceraldehyde 3-phosphate <=> 1-Deoxy-D-xylulose 5-phosphate + CO2 (R05636, EC 2.2.1.7). Catalysed by 1-deoxy-D-xylulose-5-phosphate synthase: dxs (HU731_012415).
Step 2: 1-Deoxy-D-xylulose 5-phosphate => 2-C-Methyl-D-erythritol 4-phosphate. 2-C-Methyl-D-erythritol 4-phosphate + NADP+ <=> 1-Deoxy-D-xylulose 5-phosphate + NADPH + H+ (R05688, EC 1.1.1.267). Catalysed by 1-deoxy-D-xylulose-5-phosphate reductoisomerase: ispC (HU731_022350).
Step 3: 2-C-Methyl-D-erythritol 4-phosphate => 4-(Cytidine 5'-diphospho)-2-C-methyl-D-erythritol. 2-C-Methyl-D-erythritol 4-phosphate + CTP <=> 4-(Cytidine 5'-diphospho)-2-C-methyl-D-erythritol + Diphosphate (R05633, EC 2.7.7.60). Catalysed by 2-C-methyl-D-erythritol 4-phosphate cytidylyltransferase: ispD (HU731_022430).
Step 4: 4-(Cytidine 5'-diphospho)-2-C-methyl-D-erythritol => 2-Phospho-4-(cytidine 5'-diphospho)-2-C-methyl-D-erythritol. 4-(Cytidine 5'-diphospho)-2-C-methyl-D-erythritol + ATP <=> 2-Phospho-4-(cytidine 5'-diphospho)-2-C-methyl-D-erythritol + ADP (R05634, EC 2.7.1.148). Catalysed by 4-diphosphocytidyl-2-C-methyl-D-erythritol kinase: ispE (HU731_019720).
Step 5: 2-Phospho-4-(cytidine 5'-diphospho)-2-C-methyl-D-erythritol => 2-C-Methyl-D-erythritol 2,4-cyclodiphosphate. 2-Phospho-4-(cytidine 5'-diphospho)-2-C-methyl-D-erythritol <=> 2-C-Methyl-D-erythritol 2,4-cyclodiphosphate + CMP (R05637, EC 4.6.1.12). Catalysed by 2-C-methyl-D-erythritol 2,4-cyclodiphosphate synthase: ispF (HU731_022450).
Step 6: 2-C-Methyl-D-erythritol 2,4-cyclodiphosphate => 1-Hydroxy-2-methyl-2-butenyl 4-diphosphate. 2-C-Methyl-D-erythritol 2,4-cyclodiphosphate + 2 Reduced ferredoxin <=> 1-Hydroxy-2-methyl-2-butenyl 4-diphosphate + H2O + 2 Oxidized ferredoxin (R08689, EC 1.17.7.1). Catalysed by (E)-4-hydroxy-3-methylbut-2-enyl-diphosphate synthase: ispG (HU731_010530). Alternatively: 1-Hydroxy-2-methyl-2-butenyl 4-diphosphate + H2O + Oxidized flavodoxin <=> 2-C-Methyl-D-erythritol 2,4-cyclodiphosphate + Reduced flavodoxin (R10859, EC 1.17.7.3). Catalysed by (E)-4-hydroxy-3-methylbut-2-enyl-diphosphate synthase: ispG.
Step 7: 1-Hydroxy-2-methyl-2-butenyl 4-diphosphate => Isopentenyl diphosphate. 1-Hydroxy-2-methyl-2-butenyl 4-diphosphate + 2 Reduced ferredoxin + 2 H+ <=> Isopentenyl diphosphate + 2 Oxidized ferredoxin + H2O (R05884, EC 1.17.7.4). Catalysed by 4-hydroxy-3-methylbut-2-en-1-yl diphosphate reductase: ispH (HU731_019910).
Step 8: Isopentenyl diphosphate <=> Dimethylallyl diphosphate. Reaction R01123.

C10-C20 isoprenoid biosynthesis, bacteria (module M00364, partly present)
Step 1: Dimethylallyl diphosphate + Isopentenyl diphosphate => Geranyl diphosphate. Dimethylallyl diphosphate + Isopentenyl diphosphate <=> Diphosphate + Geranyl diphosphate (R01658, EC 2.5.1.1). Catalysed by geranylgeranyl diphosphate synthase, type II: ispA (HU731_012410).
Step 2: Geranyl diphosphate + Isopentenyl diphosphate => trans,trans-Farnesyl diphosphate. Geranyl diphosphate + Isopentenyl diphosphate <=> Diphosphate + trans,trans-Farnesyl diphosphate (R02003, EC 2.5.1.10). Catalysed by geranylgeranyl diphosphate synthase, type II: ispA.
Step 3: trans,trans-Farnesyl diphosphate + Isopentenyl diphosphate => Geranylgeranyl diphosphate. trans,trans-Farnesyl diphosphate + Isopentenyl diphosphate <=> Diphosphate + Geranylgeranyl diphosphate (R02061, EC 2.5.1.29). Catalysed by geranylgeranyl diphosphate synthase, type II: ispA.

Further reactions
- Acetyl-CoA <=> Acetoacetyl-CoA. 2 Acetyl-CoA <=> CoA + Acetoacetyl-CoA (R00238, EC 2.3.1.9). Catalysed by acetyl-CoA C-acetyltransferase: HU731_000905, HU731_001525, HU731_008415, HU731_019275, HU731_027395, HU731_027540.
- trans-Anhydromevalonate 5-phosphate => Isopentenyl phosphate. trans-Anhydromevalonate 5-phosphate <=> Isopentenyl phosphate + CO2 (R12895, EC 4.1.1.126). Catalysed by flavin prenyltransferase: ubiX (HU731_012255).
- 1-Hydroxy-2-methyl-2-butenyl 4-diphosphate => Dimethylallyl diphosphate. Dimethylallyl diphosphate + 2 Oxidized ferredoxin + H2O <=> 1-Hydroxy-2-methyl-2-butenyl 4-diphosphate + 2 Reduced ferredoxin + 2 H+ (R08210, EC 1.17.7.4). Catalysed by 4-hydroxy-3-methylbut-2-en-1-yl diphosphate reductase: ispH.
- trans,trans-Farnesyl diphosphate => di-trans,poly-cis-Undecaprenyl diphosphate. trans,trans-Farnesyl diphosphate + 8 Isopentenyl diphosphate <=> di-trans,poly-cis-Undecaprenyl diphosphate + 8 Diphosphate (R06447, EC 2.5.1.31). Catalysed by undecaprenyl diphosphate synthase: uppS (HU731_022340).
- trans,trans-Farnesyl diphosphate => all-trans-Octaprenyl diphosphate. trans,trans-Farnesyl diphosphate + 5 Isopentenyl diphosphate <=> all-trans-Octaprenyl diphosphate + 5 Diphosphate (R09248, EC 2.5.1.90). Catalysed by octaprenyl-diphosphate synthase: HU731_011045.
